Organism: Novipirellula aureliae. Proteins placed by automatic annotation (unreviewed entries).

Sub-pathway: AMP from ADP
Step 1 of 1: adenylate kinase (EC 2.7.4.3). Genes: adk_1 (Q31b_11330, A0A5C6EEI1)
  AMP + ATP = 2 ADP [RHEA:12973]

Sub-pathway: AMP from adenine
Step 1 of 1: adenine phosphoribosyltransferase (EC 2.4.2.7). Genes: apt (Q31b_21060, A0A5C6E785)
  AMP + diphosphate = 5-phospho-alpha-D-ribose 1-diphosphate + adenine [RHEA:16609]

Pathway: AMP biosynthesis via salvage pathway (purine metabolism) in Novipirellula aureliae.
